Polypeptide chain elongation in Pseudoselenomonas caprae

Class: Protein biosynthesis. Proteins placed by automatic annotation (unreviewed entries).

Other members. Genes: efp (FZ041_02630, A0A5D6WQL0)
